Organism: Acetobacter persici. Proteins placed by automatic annotation (unreviewed entries).

Member: UDP-N-acetylglucosamine diphosphorylase (EC 2.7.7.23); glucosamine-1-phosphate N-acetyltransferase (EC 2.3.1.157). Genes: glmU (DmAi_06840, A0A6V8IBA9)
  N-acetyl-alpha-D-glucosamine 1-phosphate + UTP + H(+) = UDP-N-acetyl-alpha-D-glucosamine + diphosphate [RHEA:13509]
  alpha-D-glucosamine 1-phosphate + acetyl-CoA = N-acetyl-alpha-D-glucosamine 1-phosphate + CoA + H(+) [RHEA:13725]
Member: UDP-3-O-(3-hydroxymyristoyl)glucosamine N-acyltransferase (EC 2.3.1.191). Genes: lpxD (DmAi_00420, A0A6V8I357)
  a UDP-3-O-[(3R)-3-hydroxyacyl]-alpha-D-glucosamine + a (3R)-hydroxyacyl-[ACP] = a UDP-2-N,3-O-bis[(3R)-3-hydroxyacyl]-alpha-D-glucosamine + holo-[ACP] + H(+) [RHEA:53836]
Member: lipid-A-disaccharide synthase (EC 2.4.1.182). Genes: lpxB (DmAi_08060, A0A6V8I6T3)
  a lipid X + a UDP-2-N,3-O-bis[(3R)-3-hydroxyacyl]-alpha-D-glucosamine = a lipid A disaccharide + UDP + H(+) [RHEA:67828]

Pathway: LPS lipid A biosynthesis (bacterial outer membrane biogenesis) in Acetobacter persici.
